MapMan bin: Protein homeostasis > ubiquitin-proteasome system > ubiquitin-fold protein conjugation > SUMO conjugation (sumoylation) > SUMO activating E1 heterodimer > small component SAE1
Species: Brassica napus
Database: MapMan bin assignment (PLAZA 5.0)
Identifier: 19.2.2.2.2.1
Parent bin: Protein homeostasis > ubiquitin-proteasome system > ubiquitin-fold protein conjugation > SUMO conjugation (sumoylation) > SUMO activating E1 heterodimer

Genes assigned to this bin (4):
A01p16230, A04p20440, A09p34540, C01p20220
